# Galactose metabolism - Paenilisteria weihenstephanensis
KEGG pathway lwi00052
Organism: Paenilisteria weihenstephanensis (Prokaryotes > Bacteria > Bacilli > Paenilisteria)
Projected from a reference pathway through KEGG orthologs, so not all of it need apply to this organism.
Class: Metabolism > Carbohydrate metabolism

[Galactose degradation, Leloir pathway, galactose => alpha-D-glucose-1P (module M00632, partly present)]
1) D-Galactose <=> alpha-D-Galactose (R10619, EC 5.1.3.3). Catalysed by aldose 1-epimerase: UE46_03090.
2) alpha-D-Galactose => alpha-D-Galactose 1-phosphate. Reaction R01092. No gene is listed for this step.
3) alpha-D-Galactose 1-phosphate + UDP-glucose <=> UDP-alpha-D-galactose + D-Glucose 1-phosphate. Reaction R00955. No gene is listed for this step.
4) UDP-alpha-D-galactose <=> UDP-glucose. UDP-glucose <=> UDP-alpha-D-galactose (R00291, EC 5.1.3.2). Catalysed by UDP-glucose 4-epimerase: UE46_00910, UE46_14065, UE46_03085, UE46_04190.

[Further reactions]
D-Tagatose 6-phosphate <=> D-Tagatose 1,6-bisphosphate. D-Tagatose 6-phosphate + ATP <=> D-Tagatose 1,6-bisphosphate + ADP (R03236, EC 2.7.1.11). Catalysed by 6-phosphofructokinase 1: UE46_09685.
D-Tagatose 1,6-bisphosphate <=> Glycerone phosphate + D-Glyceraldehyde 3-phosphate (R01069, EC 4.1.2.40). Catalysed by tagatose 1,6-diphosphate aldolase: UE46_13915.
D-Tagatose 6-phosphate <=> D-Tagatose 1,6-bisphosphate. CTP + D-Tagatose 6-phosphate <=> CDP + D-Tagatose 1,6-bisphosphate (R03237, EC 2.7.1.11). Catalysed by 6-phosphofructokinase 1: UE46_09685.
D-Tagatose 6-phosphate <=> D-Tagatose 1,6-bisphosphate. UTP + D-Tagatose 6-phosphate <=> UDP + D-Tagatose 1,6-bisphosphate (R03238, EC 2.7.1.11). Catalysed by 6-phosphofructokinase 1: UE46_09685.
D-Tagatose 6-phosphate <=> D-Tagatose 1,6-bisphosphate. ITP + D-Tagatose 6-phosphate <=> IDP + D-Tagatose 1,6-bisphosphate (R03239, EC 2.7.1.11). Catalysed by 6-phosphofructokinase 1: UE46_09685.
Galactitol => Galactitol 1-phosphate. Galactitol + Protein N(pi)-phospho-L-histidine <=> Galactitol 1-phosphate + Protein histidine (R05570, EC 2.7.1.200). Catalysed by galactitol PTS system EIIA component: UE46_02130; galactitol PTS system EIIB component: UE46_12415, UE46_02135; galactitol PTS system EIIC component: UE46_12410, gatC (UE46_02140).
alpha-D-Glucose <=> alpha-D-Glucose 6-phosphate. ATP + alpha-D-Glucose <=> ADP + alpha-D-Glucose 6-phosphate (R01786, EC 2.7.1.2). Catalysed by glucokinase: UE46_15035, UE46_08675.
D-Glucose 1-phosphate <=> UDP-glucose. UTP + D-Glucose 1-phosphate <=> Diphosphate + UDP-glucose (R00289, EC 2.7.7.9). Catalysed by UTP--glucose-1-phosphate uridylyltransferase: UE46_11750.
D-Glucose 1-phosphate <=> alpha-D-Glucose 6-phosphate (R00959, EC 5.4.2.2). Catalysed by phosphoglucomutase: UE46_07390, UE46_03095.
